Cell Envelope Biosynthesis in Aquimarina pacifica SW150
Subsystem of EMBL GEMs Aquimarina pacifica SW150, a genome-scale metabolic model of Aquimarina pacifica SW150. It holds 111 reactions and 38 genes.
The model file names no subsystems; reactions are grouped by the subsystem or pathway that their identifiers have in BiGG, VMH, KEGG or MetaCyc, so a group may be only a fragment of its pathway.

1. 3-oxoacyl-[acyl-carrier-protein] reductase (n-C4:0), EC 1.1.1.100
   Acetoacetyl-ACP + H+ + Nicotinamide adenine dinucleotide phosphate - reduced <=> (3R)-3-Hydroxyacyl-[acyl-carrier protein] + Nicotinamide adenine dinucleotide phosphate  (cytosol)
   Genes: WP_025739584.1 or WP_025740370.1 or WP_025742217.1 or WP_025743149.1

2. 3-hydroxyacyl-[acyl-carrier-protein] dehydratase (n-C4:0), EC 4.2.1.58
   (3R)-3-Hydroxyacyl-[acyl-carrier protein] => But-2-enoyl-[acyl-carrier protein] + H2O  (cytosol)
   Genes: WP_025740357.1 or WP_025740497.1

3. Enoyl-[acyl-carrier-protein] reductase (NADH) (n-C4:0), EC 2.3.1.-
   But-2-enoyl-[acyl-carrier protein] + H+ + Nicotinamide adenine dinucleotide - reduced => Butyryl-ACP (n-C4:0ACP) + Nicotinamide adenine dinucleotide  (cytosol)
   Genes: WP_025741647.1 or WP_034229888.1

4. 3-oxoacyl-[acyl-carrier-protein] synthase (n-C6:0), EC 2.3.1.86
   Butyryl-ACP (n-C4:0ACP) + H+ + Malonyl-[acyl-carrier protein] => 3-Oxohexanoyl-[acyl-carrier protein] + Acyl carrier protein + CO2  (cytosol)
   Genes: WP_025742159.1 or WP_025743673.1

5. 3-oxoacyl-[acyl-carrier-protein] reductase (n-C6:0), EC 2.3.1.86
   3-Oxohexanoyl-[acyl-carrier protein] + H+ + Nicotinamide adenine dinucleotide phosphate - reduced <=> (R)-3-Hydroxyhexanoyl-[acyl-carrier protein] + Nicotinamide adenine dinucleotide phosphate  (cytosol)
   Genes: WP_025739584.1 or WP_025740370.1 or WP_025742217.1 or WP_025743149.1

6. 3-hydroxyacyl-[acyl-carrier-protein] dehydratase (n-C6:0), EC 4.2.1.59
   (R)-3-Hydroxyhexanoyl-[acyl-carrier protein] => H2O + Trans-Hex-2-enoyl-[acyl-carrier protein]  (cytosol)
   Genes: WP_025740357.1 or WP_025740497.1

7. Enoyl-[acyl-carrier-protein] reductase (NADH) (n-C6:0), EC 2.3.1.-
   H+ + Nicotinamide adenine dinucleotide - reduced + Trans-Hex-2-enoyl-[acyl-carrier protein] => Hexanoyl-ACP (n-C6:0ACP) + Nicotinamide adenine dinucleotide  (cytosol)
   Genes: WP_025741647.1 or WP_034229888.1

8. 3-oxoacyl-[acyl-carrier-protein] synthase (n-C8:0), EC 2.3.1.86
   H+ + Hexanoyl-ACP (n-C6:0ACP) + Malonyl-[acyl-carrier protein] => 3-Oxooctanoyl-[acyl-carrier protein] + Acyl carrier protein + CO2  (cytosol)
   Genes: WP_025742159.1 or WP_025743673.1

9. 3-oxoacyl-[acyl-carrier-protein] reductase (n-C8:0), EC 2.3.1.86
   3-Oxooctanoyl-[acyl-carrier protein] + H+ + Nicotinamide adenine dinucleotide phosphate - reduced <=> (R)-3-Hydroxyoctanoyl-[acyl-carrier protein] + Nicotinamide adenine dinucleotide phosphate  (cytosol)
   Genes: WP_025739584.1 or WP_025740370.1 or WP_025742217.1 or WP_025743149.1

10. 3-hydroxyacyl-[acyl-carrier-protein] dehydratase (n-C8:0), EC 4.2.1.59
   (R)-3-Hydroxyoctanoyl-[acyl-carrier protein] => H2O + Trans-Oct-2-enoyl-[acyl-carrier protein]  (cytosol)
   Genes: WP_025740357.1 or WP_025740497.1

11. Enoyl-[acyl-carrier-protein] reductase (NADH) (n-C8:0), EC 2.3.1.-
   H+ + Nicotinamide adenine dinucleotide - reduced + Trans-Oct-2-enoyl-[acyl-carrier protein] => Nicotinamide adenine dinucleotide + Octanoyl-ACP (n-C8:0ACP)  (cytosol)
   Genes: WP_025741647.1 or WP_034229888.1

12. 3-oxoacyl-[acyl-carrier-protein] synthase (n-C10:0), EC 2.3.1.86
   H+ + Malonyl-[acyl-carrier protein] + Octanoyl-ACP (n-C8:0ACP) => 3-Oxodecanoyl-[acyl-carrier protein] + Acyl carrier protein + CO2  (cytosol)
   Genes: WP_025742159.1 or WP_025743673.1

13. 3-oxoacyl-[acyl-carrier-protein] reductase (n-C10:0), EC 2.3.1.86
   3-Oxodecanoyl-[acyl-carrier protein] + H+ + Nicotinamide adenine dinucleotide phosphate - reduced <=> (R)-3-Hydroxydecanoyl-[acyl-carrier protein] + Nicotinamide adenine dinucleotide phosphate  (cytosol)
   Genes: WP_025739584.1 or WP_025740370.1 or WP_025742217.1 or WP_025743149.1

14. 3-hydroxyacyl-[acyl-carrier-protein] dehydratase (n-C10:0), EC 4.2.1.59
   (R)-3-Hydroxydecanoyl-[acyl-carrier protein] => H2O + Trans-Dec-2-enoyl-[acyl-carrier protein]  (cytosol)
   Genes: WP_025740357.1 or WP_025740497.1

15. Enoyl-[acyl-carrier-protein] reductase (NADH) (n-C10:0), EC 2.3.1.-
   H+ + Nicotinamide adenine dinucleotide - reduced + Trans-Dec-2-enoyl-[acyl-carrier protein] => Decanoyl-ACP (n-C10:0ACP) + Nicotinamide adenine dinucleotide  (cytosol)
   Genes: WP_025741647.1 or WP_034229888.1

16. 3-oxoacyl-[acyl-carrier-protein] synthase (n-C12:0), EC 2.3.1.86
   Decanoyl-ACP (n-C10:0ACP) + H+ + Malonyl-[acyl-carrier protein] => 3-Oxododecanoyl-[acyl-carrier protein] + Acyl carrier protein + CO2  (cytosol)
   Genes: WP_025742159.1 or WP_025743673.1

17. 3-oxoacyl-[acyl-carrier-protein] reductase (n-C12:0), EC 2.3.1.86
   3-Oxododecanoyl-[acyl-carrier protein] + H+ + Nicotinamide adenine dinucleotide phosphate - reduced <=> (R)-3-Hydroxydodecanoyl-[acyl-carrier protein] + Nicotinamide adenine dinucleotide phosphate  (cytosol)
   Genes: WP_025739584.1 or WP_025740370.1 or WP_025742217.1 or WP_025743149.1

18. 3-hydroxyacyl-[acyl-carrier-protein] dehydratase (n-C12:0), EC 4.2.1.59
   (R)-3-Hydroxydodecanoyl-[acyl-carrier protein] => H2O + Trans-Dodec-2-enoyl-[acyl-carrier protein]  (cytosol)
   Genes: WP_025740357.1 or WP_025740497.1

19. Enoyl-[acyl-carrier-protein] reductase (NADH) (n-C12:0), EC 2.3.1.-
   H+ + Nicotinamide adenine dinucleotide - reduced + Trans-Dodec-2-enoyl-[acyl-carrier protein] => Dodecanoyl-ACP (n-C12:0ACP) + Nicotinamide adenine dinucleotide  (cytosol)
   Genes: WP_025741647.1 or WP_034229888.1

20. 3-oxoacyl-[acyl-carrier-protein] synthase (n-C14:0), EC 2.3.1.86
   Dodecanoyl-ACP (n-C12:0ACP) + H+ + Malonyl-[acyl-carrier protein] => 3-Oxotetradecanoyl-[acyl-carrier protein] + Acyl carrier protein + CO2  (cytosol)
   Genes: WP_025742159.1 or WP_025743673.1

21. 3-oxoacyl-[acyl-carrier-protein] reductase (n-C14:0), EC 2.3.1.86
   3-Oxotetradecanoyl-[acyl-carrier protein] + H+ + Nicotinamide adenine dinucleotide phosphate - reduced <=> (R)-3-Hydroxytetradecanoyl-[acyl-carrier protein] + Nicotinamide adenine dinucleotide phosphate  (cytosol)
   Genes: WP_025739584.1 or WP_025740370.1 or WP_025742217.1 or WP_025743149.1

22. 3-hydroxyacyl-[acyl-carrier-protein] dehydratase (n-C14:0), EC 4.2.1.59
   (R)-3-Hydroxytetradecanoyl-[acyl-carrier protein] => H2O + Trans-Tetradec-2-enoyl-[acyl-carrier protein]  (cytosol)
   Genes: WP_025740357.1 or WP_025740497.1

23. Enoyl-[acyl-carrier-protein] reductase (NADH) (n-C14:0), EC 2.3.1.-
   H+ + Nicotinamide adenine dinucleotide - reduced + Trans-Tetradec-2-enoyl-[acyl-carrier protein] => Myristoyl-ACP (n-C14:0ACP) + Nicotinamide adenine dinucleotide  (cytosol)
   Genes: WP_025741647.1 or WP_034229888.1

24. 3-oxoacyl-[acyl-carrier-protein] synthase (n-C16:0), EC 2.3.1.86
   H+ + Malonyl-[acyl-carrier protein] + Myristoyl-ACP (n-C14:0ACP) => 3-Oxohexadecanoyl-[acyl-carrier protein] + Acyl carrier protein + CO2  (cytosol)
   Genes: WP_025742159.1 or WP_025743673.1

25. 3-oxoacyl-[acyl-carrier-protein] reductase (n-C16:0), EC 2.3.1.86
   3-Oxohexadecanoyl-[acyl-carrier protein] + H+ + Nicotinamide adenine dinucleotide phosphate - reduced <=> R-3-hydroxypalmitoyl-[acyl-carrier protein] + Nicotinamide adenine dinucleotide phosphate  (cytosol)
   Genes: WP_025739584.1 or WP_025740370.1 or WP_025742217.1 or WP_025743149.1

26. 3-hydroxyacyl-[acyl-carrier-protein] dehydratase (n-C16:0), EC 4.2.1.59
   R-3-hydroxypalmitoyl-[acyl-carrier protein] => H2O + Trans-Hexadec-2-enoyl-[acyl-carrier protein]  (cytosol)
   Genes: WP_025740357.1 or WP_025740497.1

27. Enoyl-[acyl-carrier-protein] reductase (NADH) (n-C16:0), EC 1.3.1.9
   H+ + Nicotinamide adenine dinucleotide - reduced + Trans-Hexadec-2-enoyl-[acyl-carrier protein] => Nicotinamide adenine dinucleotide + Palmitoyl-ACP (n-C16:0ACP)  (cytosol)
   Genes: WP_025741647.1 or WP_034229888.1

28. 3-oxoacyl-[acyl-carrier-protein] synthase (n-C18:0), EC 2.3.1.41
   H+ + Malonyl-[acyl-carrier protein] + Palmitoyl-ACP (n-C16:0ACP) => 3-Oxooctadecanoyl-[acyl-carrier protein] + Acyl carrier protein + CO2  (cytosol)
   Genes: WP_025742159.1 or WP_025743673.1

29. 3-oxoacyl-[acyl-carrier-protein] reductase (n-C18:0), EC 1.1.1.100
   3-Oxooctadecanoyl-[acyl-carrier protein] + H+ + Nicotinamide adenine dinucleotide phosphate - reduced <=> (R)-3-Hydroxyoctadecanoyl-[acyl-carrier protein] + Nicotinamide adenine dinucleotide phosphate  (cytosol)
   Genes: WP_025739584.1 or WP_025740370.1 or WP_025742217.1 or WP_025743149.1

30. 3-hydroxyacyl-[acyl-carrier-protein] dehydratase (n-C18:0), EC 4.2.1.61
   (R)-3-Hydroxyoctadecanoyl-[acyl-carrier protein] => H2O + Trans-octadec-2-enoyl-[acyl-carrier protein]  (cytosol)
   Genes: WP_025740357.1 or WP_025740497.1

31. Enoyl-[acyl-carrier-protein] reductase (NADH) (n-C18:0), EC 1.3.1.9
   H+ + Nicotinamide adenine dinucleotide - reduced + Trans-octadec-2-enoyl-[acyl-carrier protein] => Nicotinamide adenine dinucleotide + Octadecanoyl-ACP (n-C18:0ACP)  (cytosol)
   Genes: WP_025741647.1 or WP_034229888.1

32. Enoyl-[acyl-carrier-protein] reductase (NADPH) (n-C18:0), EC 1.3.1.10
   H+ + Nicotinamide adenine dinucleotide phosphate - reduced + Trans-octadec-2-enoyl-[acyl-carrier protein] => Nicotinamide adenine dinucleotide phosphate + Octadecanoyl-ACP (n-C18:0ACP)  (cytosol)
   Genes: WP_025741647.1

33. Acyl-[acyl-carrier-protein] synthetase (n-C14:0), EC 6.2.1.20
   Acyl carrier protein + ATP + Tetradecanoate (n-C14:0) => AMP + Myristoyl-ACP (n-C14:0ACP) + Diphosphate  (cytosol)

34. Fatty-acyl-ACP hydrolase, EC 3.1.2.14
   H2O + Myristoyl-ACP (n-C14:0ACP) => Acyl carrier protein + H+ + Tetradecanoate (n-C14:0)  (cytosol)
   Genes: WP_025740283.1

35. Acyl-[acyl-carrier-protein] synthetase  (n-C14:1), EC 6.2.1.20
   Acyl carrier protein + ATP + Tetradecenoate (n-C14:1) => AMP + Diphosphate + Cis-tetradec-7-enoyl-[acyl-carrier protein] (n-C14:1)  (cytosol)

36. 3-oxoacyl-[acyl-carrier-protein] synthase (n-C16:1), EC 2.3.1.41
   H+ + Malonyl-[acyl-carrier protein] + Cis-tetradec-7-enoyl-[acyl-carrier protein] (n-C14:1) => 3-oxo-cis-palm-9-eoyl-[acyl-carrier protein] + Acyl carrier protein + CO2  (cytosol)
   Genes: WP_025742159.1 or WP_025743673.1

37. 3-oxoacyl-[acyl-carrier-protein] reductase (n-C16:1), EC 1.1.1.100
   3-oxo-cis-palm-9-eoyl-[acyl-carrier protein] + H+ + Nicotinamide adenine dinucleotide phosphate - reduced => (R)-3-hydroxy-cis-palm-9-eoyl-[acyl-carrier protein] + Nicotinamide adenine dinucleotide phosphate  (cytosol)
   Genes: WP_025739584.1 or WP_025740370.1 or WP_025742217.1 or WP_025743149.1

38. 3-hydroxyacyl-[acyl-carrier-protein] dehydratase (n-C16:1), EC 4.2.1.61
   (R)-3-hydroxy-cis-palm-9-eoyl-[acyl-carrier protein] => H2O + Trans-3-cis-9-palmitoleoyl-[acyl-carrier protein]  (cytosol)
   Genes: WP_025740357.1 or WP_025740497.1

39. Enoyl-[acyl-carrier-protein] reductase (NADH) (n-C16:1), EC 1.3.1.9
   H+ + Nicotinamide adenine dinucleotide - reduced + Trans-3-cis-9-palmitoleoyl-[acyl-carrier protein] => Cis-hexadec-9-enoyl-[acyl-carrier protein] (n-C16:1) + Nicotinamide adenine dinucleotide  (cytosol)
   Genes: WP_025741647.1 or WP_034229888.1

40. 3-oxoacyl-[acyl-carrier-protein] synthase (n-C18:1), EC 2.3.1.179
   H+ + Cis-hexadec-9-enoyl-[acyl-carrier protein] (n-C16:1) + Malonyl-[acyl-carrier protein] => 3-oxo-cis-vacc-11-enoyl-[acyl-carrier protein] + Acyl carrier protein + CO2  (cytosol)
   Genes: WP_025742159.1 or WP_025743673.1

41. 3-oxoacyl-[acyl-carrier-protein] reductase (n-C18:1), EC 1.1.1.100
   3-oxo-cis-vacc-11-enoyl-[acyl-carrier protein] + H+ + Nicotinamide adenine dinucleotide phosphate - reduced => (R)-3-hydroxy-cis-vacc-11-enoyl-[acyl-carrier protein] + Nicotinamide adenine dinucleotide phosphate  (cytosol)
   Genes: WP_025739584.1 or WP_025740370.1 or WP_025742217.1 or WP_025743149.1

42. 3-hydroxyacyl-[acyl-carrier-protein] dehydratase (n-C18:1), EC 4.2.1.61
   (R)-3-hydroxy-cis-vacc-11-enoyl-[acyl-carrier protein] => H2O + Trans-3-cis-11-vacceoyl-[acyl-carrier protein]  (cytosol)
   Genes: WP_025740357.1 or WP_025740497.1

43. Enoyl-[acyl-carrier-protein] reductase (NADH) (n-C18:1), EC 1.3.1.9
   H+ + Nicotinamide adenine dinucleotide - reduced + Trans-3-cis-11-vacceoyl-[acyl-carrier protein] => Nicotinamide adenine dinucleotide + Cis-octadec-11-enoyl-[acyl-carrier protein] (n-C18:1)  (cytosol)
   Genes: WP_025741647.1 or WP_034229888.1

44. Enoyl-[acyl-carrier-protein] reductase (NADPH) (n-C18:1), EC 1.3.1.10
   H+ + Nicotinamide adenine dinucleotide phosphate - reduced + Trans-3-cis-11-vacceoyl-[acyl-carrier protein] => Nicotinamide adenine dinucleotide phosphate + Cis-octadec-11-enoyl-[acyl-carrier protein] (n-C18:1)  (cytosol)
   Genes: WP_025741647.1

45. Acyl-[acyl-carrier-protein] synthetase  (n-C16:1)
   Acyl carrier protein + ATP + Hexadecenoate (n-C16:1) => AMP + Cis-hexadec-9-enoyl-[acyl-carrier protein] (n-C16:1) + Diphosphate  (cytosol)

46. Fatty-acyl-ACP hydrolase, EC 3.1.2.14
   H2O + Cis-hexadec-9-enoyl-[acyl-carrier protein] (n-C16:1) => Acyl carrier protein + H+ + Hexadecenoate (n-C16:1)  (cytosol)
   Genes: WP_025740283.1

47. Acyl-[acyl-carrier-protein] synthetase  (n-C18:0), EC 6.2.1.20
   Acyl carrier protein + ATP + Octadecanoate (n-C18:0) => AMP + Octadecanoyl-ACP (n-C18:0ACP) + Diphosphate  (cytosol)

48. Acyl-[acyl-carrier-protein] synthetase  (n-C10:0), EC 6.2.1.20
   Acyl carrier protein + ATP + Decanoate (n-C10:0) => AMP + Decanoyl-ACP (n-C10:0ACP) + Diphosphate  (cytosol)

49. Fatty-acyl-ACP hydrolase, EC 3.1.2.21
   Decanoyl-ACP (n-C10:0ACP) + H2O => Acyl carrier protein + Decanoate (n-C10:0) + H+  (cytosol)
   Genes: WP_025740283.1

50. Acyl-[acyl-carrier-protein] synthetase  (n-C8:0), EC 6.2.1.
   Acyl carrier protein + ATP + Octanoate (n-C8:0) => AMP + Octanoyl-ACP (n-C8:0ACP) + Diphosphate  (cytosol)

51. Fatty-acyl-ACP hydrolase, EC 3.1.2.21
   H2O + Octanoyl-ACP (n-C8:0ACP) => Acyl carrier protein + H+ + Octanoate (n-C8:0)  (cytosol)
   Genes: WP_025740283.1

52. Enoyl-[acyl-carrier-protein] reductase (NADPH) (n-C16:1), EC 1.3.1.10
   H+ + Nicotinamide adenine dinucleotide phosphate - reduced + Trans-3-cis-9-palmitoleoyl-[acyl-carrier protein] => Cis-hexadec-9-enoyl-[acyl-carrier protein] (n-C16:1) + Nicotinamide adenine dinucleotide phosphate  (cytosol)
   Genes: WP_025741647.1

53. Fatty-acyl-ACP hydrolase, EC 3.1.2.14
   H2O + Palmitoyl-ACP (n-C16:0ACP) => Acyl carrier protein + H+ + Hexadecanoate (n-C16:0)  (cytosol)
   Genes: WP_025740283.1

54. Enoyl-[acyl-carrier-protein] reductase (NADPH) (n-C16:0), EC 1.3.1.10
   H+ + Nicotinamide adenine dinucleotide phosphate - reduced + Trans-Hexadec-2-enoyl-[acyl-carrier protein] => Nicotinamide adenine dinucleotide phosphate + Palmitoyl-ACP (n-C16:0ACP)  (cytosol)
   Genes: WP_025741647.1

55. Enoyl-[acyl-carrier-protein] reductase (NADPH) (n-C14:0), EC 2.3.1.86
   H+ + Nicotinamide adenine dinucleotide phosphate - reduced + Trans-Tetradec-2-enoyl-[acyl-carrier protein] => Myristoyl-ACP (n-C14:0ACP) + Nicotinamide adenine dinucleotide phosphate  (cytosol)
   Genes: WP_025741647.1

56. Enoyl-[acyl-carrier-protein] reductase (NADPH) (n-C12:0), EC 2.3.1.86
   H+ + Nicotinamide adenine dinucleotide phosphate - reduced + Trans-Dodec-2-enoyl-[acyl-carrier protein] => Dodecanoyl-ACP (n-C12:0ACP) + Nicotinamide adenine dinucleotide phosphate  (cytosol)
   Genes: WP_025741647.1

57. Enoyl-[acyl-carrier-protein] reductase (NADPH) (n-C10:0), EC 2.3.1.86
   H+ + Nicotinamide adenine dinucleotide phosphate - reduced + Trans-Dec-2-enoyl-[acyl-carrier protein] => Decanoyl-ACP (n-C10:0ACP) + Nicotinamide adenine dinucleotide phosphate  (cytosol)
   Genes: WP_025741647.1

58. Trans-2-decenoyl-ACP isomerase
   Trans-Dec-2-enoyl-[acyl-carrier protein] <=> Cis-dec-3-enoyl-[acyl-carrier protein] (n-C10:1)  (cytosol)
   Genes: WP_025740357.1

59. 3-oxoacyl-[acyl-carrier-protein] synthase (n-C12:1), EC 2.3.1.41
   Cis-dec-3-enoyl-[acyl-carrier protein] (n-C10:1) + H+ + Malonyl-[acyl-carrier protein] => 3-oxo-cis-dodec-5-enoyl-[acyl-carrier protein] + Acyl carrier protein + CO2  (cytosol)
   Genes: WP_025742159.1 or WP_025743673.1

60. 3-oxoacyl-[acyl-carrier-protein] reductase (n-C12:1), EC 1.1.1.100
   3-oxo-cis-dodec-5-enoyl-[acyl-carrier protein] + H+ + Nicotinamide adenine dinucleotide phosphate - reduced => (R)-3-hydroxy-cis-dodec-5-enoyl-[acyl-carrier protein] + Nicotinamide adenine dinucleotide phosphate  (cytosol)
   Genes: WP_025739584.1 or WP_025740370.1 or WP_025742217.1 or WP_025743149.1

61. 3-hydroxyacyl-[acyl-carrier-protein] dehydratase (n-C12:1), EC 4.2.1.61
   (R)-3-hydroxy-cis-dodec-5-enoyl-[acyl-carrier protein] => H2O + Trans-3-cis-5-dodecenoyl-[acyl-carrier protein]  (cytosol)
   Genes: WP_025740357.1 or WP_025740497.1

62. Enoyl-[acyl-carrier-protein] reductase (NADH) (n-C12:1), EC 1.3.1.9
   H+ + Nicotinamide adenine dinucleotide - reduced + Trans-3-cis-5-dodecenoyl-[acyl-carrier protein] => Cis-dodec-5-enoyl-[acyl-carrier protein] (n-C12:1) + Nicotinamide adenine dinucleotide  (cytosol)
   Genes: WP_025741647.1 or WP_034229888.1

63. 3-oxoacyl-[acyl-carrier-protein] synthase (n-C14:1), EC 2.3.1.41
   Cis-dodec-5-enoyl-[acyl-carrier protein] (n-C12:1) + H+ + Malonyl-[acyl-carrier protein] => 3-oxo-cis-myristol-7-eoyl-[acyl-carrier protein] + Acyl carrier protein + CO2  (cytosol)
   Genes: WP_025742159.1 or WP_025743673.1

64. 3-oxoacyl-[acyl-carrier-protein] reductase (n-C14:1), EC 1.1.1.100
   3-oxo-cis-myristol-7-eoyl-[acyl-carrier protein] + H+ + Nicotinamide adenine dinucleotide phosphate - reduced => (R)-3-hydroxy-cis-myristol-7-eoyl-[acyl-carrier protein] + Nicotinamide adenine dinucleotide phosphate  (cytosol)
   Genes: WP_025739584.1 or WP_025740370.1 or WP_025742217.1 or WP_025743149.1

65. 3-hydroxyacyl-[acyl-carrier-protein] dehydratase (n-C14:1), EC 4.2.1.61
   (R)-3-hydroxy-cis-myristol-7-eoyl-[acyl-carrier protein] => H2O + Trans-3-cis-7-myristoleoyl-[acyl-carrier protein]  (cytosol)
   Genes: WP_025740357.1 or WP_025740497.1

66. Enoyl-[acyl-carrier-protein] reductase (NADH) (n-C14:1), EC 1.3.1.9
   H+ + Nicotinamide adenine dinucleotide - reduced + Trans-3-cis-7-myristoleoyl-[acyl-carrier protein] => Nicotinamide adenine dinucleotide + Cis-tetradec-7-enoyl-[acyl-carrier protein] (n-C14:1)  (cytosol)
   Genes: WP_025741647.1 or WP_034229888.1

67. Enoyl-[acyl-carrier-protein] reductase (NADPH) (n-C14:1), EC 1.3.1.10
   H+ + Nicotinamide adenine dinucleotide phosphate - reduced + Trans-3-cis-7-myristoleoyl-[acyl-carrier protein] => Nicotinamide adenine dinucleotide phosphate + Cis-tetradec-7-enoyl-[acyl-carrier protein] (n-C14:1)  (cytosol)
   Genes: WP_025741647.1

68. Enoyl-[acyl-carrier-protein] reductase (NADPH) (n-C12:1), EC 1.3.1.10
   H+ + Nicotinamide adenine dinucleotide phosphate - reduced + Trans-3-cis-5-dodecenoyl-[acyl-carrier protein] => Cis-dodec-5-enoyl-[acyl-carrier protein] (n-C12:1) + Nicotinamide adenine dinucleotide phosphate  (cytosol)
   Genes: WP_025741647.1

69. Enoyl-[acyl-carrier-protein] reductase (NADPH) (n-C8:0), EC 2.3.1.86
   H+ + Nicotinamide adenine dinucleotide phosphate - reduced + Trans-Oct-2-enoyl-[acyl-carrier protein] => Nicotinamide adenine dinucleotide phosphate + Octanoyl-ACP (n-C8:0ACP)  (cytosol)
   Genes: WP_025741647.1

70. Enoyl-[acyl-carrier-protein] reductase (NADPH) (n-C6:0), EC 2.3.1.86
   H+ + Nicotinamide adenine dinucleotide phosphate - reduced + Trans-Hex-2-enoyl-[acyl-carrier protein] => Hexanoyl-ACP (n-C6:0ACP) + Nicotinamide adenine dinucleotide phosphate  (cytosol)
   Genes: WP_025741647.1

71. Enoyl-[acyl-carrier-protein] reductase (NADPH) (n-C4:0), EC 2.3.1.86
   But-2-enoyl-[acyl-carrier protein] + H+ + Nicotinamide adenine dinucleotide phosphate - reduced => Butyryl-ACP (n-C4:0ACP) + Nicotinamide adenine dinucleotide phosphate  (cytosol)
   Genes: WP_025741647.1

72. D-alanine-D-alanine ligase (reversible), EC 6.3.2.4
   2 D-Alanine + ATP <=> ADP + D-Alanyl-D-alanine + H+ + Phosphate  (cytosol)
   Genes: WP_034229544.1

73. UDP-N-acetylmuramoyl-L-alanyl-D-glutamyl-meso-2,6-diaminopimeloyl-D-alanyl-D-alanine synthetase, EC 6.3.2.10
   D-Alanyl-D-alanine + ATP + UDP-N-acetylmuramoyl-L-alanyl-D-gamma-glutamyl-meso-2,6-diaminopimelate => ADP + H+ + Phosphate + UDP-N-acetylmuramoyl-L-alanyl-D-glutamyl-meso-2,6-diaminopimeloyl-D-alanyl-D-alanine  (cytosol)
   Genes: WP_025743228.1

74. Phospho-N-acetylmuramoyl-pentapeptide-transferase (meso-2,6-diaminopimelate), EC 2.7.8.13
   Undecaprenyl phosphate + UDP-N-acetylmuramoyl-L-alanyl-D-glutamyl-meso-2,6-diaminopimeloyl-D-alanyl-D-alanine => Undecaprenyl-diphospho-N-acetylmuramoyl-L-alanyl-D-glutamyl-meso-2,6-diaminopimeloyl-D-alanyl-D-alanine + UMP  (cytosol)
   Genes: WP_025741091.1

75. UDP-N-acetylglucosamine-N-acetylmuramyl-(pentapeptide)pyrophosphoryl-undecaprenol N-acetylglucosamine transferase, EC 2.4.1.227
   UDP-N-acetyl-D-glucosamine + Undecaprenyl-diphospho-N-acetylmuramoyl-L-alanyl-D-glutamyl-meso-2,6-diaminopimeloyl-D-alanyl-D-alanine => H+ + Undecaprenyl-diphospho-N-acetylmuramoyl-(N-acetylglucosamine)-L-ala-D-glu-meso-2,6-diaminopimeloyl-D-ala-D-ala + UDP  (cytosol)
   Genes: WP_025741088.1

76. PBP substrate translocator
   Undecaprenyl-diphospho-N-acetylmuramoyl-(N-acetylglucosamine)-L-ala-D-glu-meso-2,6-diaminopimeloyl-D-ala-D-ala [cytosol] <=> Undecaprenyl-diphospho-N-acetylmuramoyl-(N-acetylglucosamine)-L-ala-D-glu-meso-2,6-diaminopimeloyl-D-ala-D-ala [extracellular space]

77. Murein polymerizing transglycosylase 2 (three linked units)
   Two linked disacharide pentapeptide murein units (uncrosslinked, middle of chain) + Undecaprenyl-diphospho-N-acetylmuramoyl-(N-acetylglucosamine)-L-ala-D-glu-meso-2,6-diaminopimeloyl-D-ala-D-ala => H+ + Three linked disacharide pentapeptide murein units (uncrosslinked, middle of chain) + Undecaprenyl diphosphate  (extracellular space)
   Genes: WP_025743685.1

78. Murein crosslinking transpeptidase 1A:(A2pm->D-ala) (periplasm)
   Three linked disacharide pentapeptide murein units (uncrosslinked, middle of chain) => 2 D-Alanine + Three disacharide linked murein units (pentapeptide crosslinked tetrapeptide (A2pm->D-ala) tetrapeptide corsslinked tetrapeptide (A2pm->D-ala)) (middle of chain)  (extracellular space)
   Genes: WP_025743685.1

79. Murein polymerizing transglycosylase
   2 Undecaprenyl-diphospho-N-acetylmuramoyl-(N-acetylglucosamine)-L-ala-D-glu-meso-2,6-diaminopimeloyl-D-ala-D-ala => 2 H+ + Two linked disacharide pentapeptide murein units (uncrosslinked, middle of chain) + 2 Undecaprenyl diphosphate  (extracellular space)
   Genes: WP_025743685.1

80. Murein crosslinking transpeptidase 1A:(A2pm->D-ala) (periplasm)
   Two linked disacharide pentapeptide murein units (uncrosslinked, middle of chain) => D-Alanine + Two disacharide linked murein units, pentapeptide crosslinked tetrapeptide (A2pm->D-ala) (middle of chain)  (extracellular space)
   Genes: WP_025743685.1

81. Murein crosslinking transpeptidase 1B:(A2pm->A2pm) (periplasm)
   Two linked disacharide pentapeptide murein units (uncrosslinked, middle of chain) => D-Alanyl-D-alanine + Two disacharide linked murein units, pentapeptide corsslinked tripeptide (A2pm->A2pm) (middle of chain)  (extracellular space)
   Genes: WP_025743685.1

82. Fatty-acid-CoA thioesterase (tetradecanoate), EC 3.1.2.2
   H2O + Tetradecanoyl-CoA (n-C14:0CoA) => Coenzyme A + H+ + Tetradecanoate (n-C14:0)  (cytosol)
   Genes: WP_025743722.1

83. Fatty-acid-CoA thioesterase (hexadecanoate), EC 3.1.2.22
   H2O + Palmitoyl-CoA (n-C16:0CoA) => Coenzyme A + H+ + Hexadecanoate (n-C16:0)  (cytosol)
   Genes: WP_025743722.1

84. Fatty-acid-CoA ligase (dodecanoate transport via vectoral Co-A coupling)
   ATP [cytosol] + Coenzyme A [cytosol] + Dodecanoate (n-C12:0) [periplasm] + H+ [periplasm] => AMP [cytosol] + Dodecanoyl-CoA (n-C12:0CoA) [cytosol] + H+ [cytosol] + Diphosphate [cytosol]

85. Fatty-acid-CoA ligase (tetradecenoate transport via vectoral Co-A coupling)
   ATP [cytosol] + Coenzyme A [cytosol] + H+ [periplasm] + Tetradecenoate (n-C14:1) [periplasm] => AMP [cytosol] + H+ [cytosol] + Diphosphate [cytosol] + Tetradecenoyl-CoA (n-C14:1CoA) [cytosol]

86. Fatty-acid-CoA ligase (hexadecenoate transport via vectoral Co-A coupling)
   ATP [cytosol] + Coenzyme A [cytosol] + H+ [periplasm] + Hexadecenoate (n-C16:1) [periplasm] => AMP [cytosol] + H+ [cytosol] + Hexadecenoyl-CoA (n-C16:1CoA) [cytosol] + Diphosphate [cytosol]

87. Fatty-acid-CoA thioesterase (hexadecenoate)
   H2O + Hexadecenoyl-CoA (n-C16:1CoA) => Coenzyme A + H+ + Hexadecenoate (n-C16:1)  (cytosol)
   Genes: WP_025743722.1

88. Fatty-acid-CoA ligase (octadecanoate transport via vectoral Co-A coupling)
   ATP [cytosol] + Coenzyme A [cytosol] + H+ [periplasm] + Octadecanoate (n-C18:0) [periplasm] => AMP [cytosol] + H+ [cytosol] + Diphosphate [cytosol] + Stearoyl-CoA (n-C18:0CoA) [cytosol]

89. Fatty-acid-CoA thioesterase (octadecanoate), EC 3.1.2.2
   H2O + Stearoyl-CoA (n-C18:0CoA) => Coenzyme A + H+ + Octadecanoate (n-C18:0)  (cytosol)

90. Alpha-D-glucose cytidylyltransferase, EC 2.7.7.33
   CTP + D-Glucose 1-phosphate + H+ <=> Diphosphate + CDP-glucose  (cytosol)

91. CDP glucose 4 6 dehydratase, EC 4.2.1.45
   CDP-glucose => H2O + CDP-4-dehydro-6-deoxy-D-glucose  (cytosol)

92. CDP 4 dehydro 6 deoxyglucose reductase
   H+ + Nicotinamide adenine dinucleotide - reduced + CDP-4-dehydro-6-deoxy-D-glucose => H2O + Nicotinamide adenine dinucleotide + CDP-4-dehydro-3-6-dideoxy-D-glucose  (cytosol)

93. CDP abequose synthase
   H+ + Nicotinamide adenine dinucleotide - reduced + CDP-4-dehydro-3-6-dideoxy-D-glucose => Nicotinamide adenine dinucleotide + CDP-abequose  (cytosol)

94. Glucose-1-phosphate thymidylyltransferase, EC 2.7.7.24
   DTTP + D-Glucose 1-phosphate + H+ => DTDPglucose + Diphosphate  (cytosol)
   Genes: WP_025743772.1

95. DTDPglucose 4,6-dehydratase, EC 4.2.1.46
   DTDPglucose => DTDP-4-dehydro-6-deoxy-D-glucose + H2O  (cytosol)
   Genes: WP_025739878.1 or WP_025741125.1 or WP_025743773.1

96. DTDP-4-dehydrorhamnose 3,5-epimerase, EC 5.1.3.13
   DTDP-4-dehydro-6-deoxy-D-glucose => DTDP-4-dehydro-6-deoxy-L-mannose  (cytosol)
   Genes: WP_025740589.1 or WP_025743771.1

97. DTDP-4-dehydrorhamnose reductase, EC 1.1.1.133
   DTDP-4-dehydro-6-deoxy-L-mannose + H+ + Nicotinamide adenine dinucleotide phosphate - reduced => DTDP-L-rhamnose + Nicotinamide adenine dinucleotide phosphate  (cytosol)
   Genes: WP_081740540.1

98. UTP-glucose-1-phosphate uridylyltransferase (irreversible), EC 2.7.7.9
   D-Glucose 1-phosphate + H+ + UTP => Diphosphate + UDPglucose  (cytosol)
   Genes: WP_025743727.1

99. UDPglucose 6-dehydrogenase, EC 1.1.1.22
   H2O + 2 Nicotinamide adenine dinucleotide + UDPglucose => 3 H+ + 2 Nicotinamide adenine dinucleotide - reduced + UDP-D-glucuronate  (cytosol)
   Genes: WP_025743753.1

100. Glutamine-fructose-6-phosphate transaminase, EC 2.6.1.16
   D-Fructose 6-phosphate + L-Glutamine => D-Glucosamine 6-phosphate + L-Glutamate  (cytosol)
   Genes: WP_025742786.1

101. Glutamate racemase, EC 5.1.1.3
   D-Glutamate <=> L-Glutamate  (cytosol)
   Genes: WP_025740961.1

102. O-antigen Acetyl-Transferase
   Acetyl-CoA + Undecaprenyl diphosphate galactose-rhamnose-mannose-abequose => Coenzyme A + Undecaprenyl diphosphate galactose-rhamnose-mannose-abequose-acetyl  (cytosol)

103. UDP-N-acetylglucosamine diphosphorylase, EC 2.7.7.23
   N-Acetyl-D-glucosamine 1-phosphate + H+ + UTP => Diphosphate + UDP-N-acetyl-D-glucosamine  (cytosol)
   Genes: WP_025741668.1

104. UDP-N-acetylglucosamine 1-carboxyvinyltransferase, EC 2.5.1.7
   Phosphoenolpyruvate + UDP-N-acetyl-D-glucosamine => Phosphate + UDP-N-acetyl-3-O-(1-carboxyvinyl)-D-glucosamine  (cytosol)
   Genes: WP_025739486.1

105. UDP-N-acetylenolpyruvoylglucosamine reductase, EC 1.3.1.98
   H+ + Nicotinamide adenine dinucleotide phosphate - reduced + UDP-N-acetyl-3-O-(1-carboxyvinyl)-D-glucosamine => Nicotinamide adenine dinucleotide phosphate + UDP-N-acetylmuramate  (cytosol)
   Genes: WP_025742333.1

106. UDP-N-acetylmuramoyl-L-alanine synthetase, EC 6.3.2.8
   L-Alanine + ATP + UDP-N-acetylmuramate => ADP + H+ + Phosphate + UDP-N-acetylmuramoyl-L-alanine  (cytosol)
   Genes: WP_025741087.1

107. UDP-N-acetylmuramoyl-L-alanyl-D-glutamate synthetase, EC 6.3.2.9
   ATP + D-Glutamate + UDP-N-acetylmuramoyl-L-alanine => ADP + H+ + Phosphate + UDP-N-acetylmuramoyl-L-alanyl-D-glutamate  (cytosol)
   Genes: WP_025741090.1

108. UDP-N-acetylmuramoyl-L-alanyl-D-glutamyl-meso-2,6-diaminopimelate synthetase, EC 6.3.2.13
   Meso-2,6-Diaminoheptanedioate + ATP + UDP-N-acetylmuramoyl-L-alanyl-D-glutamate => ADP + H+ + Phosphate + UDP-N-acetylmuramoyl-L-alanyl-D-gamma-glutamyl-meso-2,6-diaminopimelate  (cytosol)
   Genes: WP_025741092.1

109. Undecaprenyl-diphosphatase
   H2O + Undecaprenyl diphosphate => H+ + Phosphate + Undecaprenyl phosphate  (cytosol)
   Genes: WP_025743437.1

110. GDP-mannose phyrophosphatase, EC 3.6.1.21
   GDP-D-mannose + H2O => GMP + 2 H+ + D-Mannose 1-phosphate  (cytosol)
   Genes: WP_051477542.1

111. Mannose-1-phosphate guanylyltransferase (GDP), EC 2.7.7.22
   GDP + H+ + D-Mannose 1-phosphate => GDP-D-mannose + Phosphate  (cytosol)
   Genes: WP_025740765.1 or WP_025743216.1